Peptidoglycan biosynthesis in [Borrelia] maritima

Class: Cell wall biogenesis. Proteins placed by automatic annotation (unreviewed entries).

Member: D-alanine--D-alanine ligase (EC 6.3.2.4). Genes: ddl (DB723_00965, A0A5J6WA07)
  2 D-alanine + ATP = D-alanyl-D-alanine + ADP + phosphate + H(+) [RHEA:11224]
Member: UDP-N-acetylmuramate dehydrogenase (EC 1.3.1.98). Genes: murB (DB723_02980, A0A5J6WEM1)
  UDP-N-acetyl-alpha-D-muramate + NADP(+) = UDP-N-acetyl-3-O-(1-carboxyvinyl)-alpha-D-glucosamine + NADPH + H(+) [RHEA:12248]
Member: UDP-N-acetylmuramoyl-L-alanine--D-glutamate ligase (EC 6.3.2.9). Genes: murD (DB723_02915, A0A5J6WCC3)
  UDP-N-acetyl-alpha-D-muramoyl-L-alanine + D-glutamate + ATP = UDP-N-acetyl-alpha-D-muramoyl-L-alanyl-D-glutamate + ADP + phosphate + H(+) [RHEA:16429]
Member: UDP-N-acetylglucosamine 1-carboxyvinyltransferase (EC 2.5.1.7). Genes: murA (DB723_02365, A0A5J6WEY7)
  phosphoenolpyruvate + UDP-N-acetyl-alpha-D-glucosamine = UDP-N-acetyl-3-O-(1-carboxyvinyl)-alpha-D-glucosamine + phosphate [RHEA:18681]
Member: UDP-N-acetylmuramate--L-alanine ligase (EC 6.3.2.8). Genes: murC (DB723_04125, A0A5J6WCB4)
  UDP-N-acetyl-alpha-D-muramate + L-alanine + ATP = UDP-N-acetyl-alpha-D-muramoyl-L-alanine + ADP + phosphate + H(+) [RHEA:23372]
Member: UDP-N-acetylmuramoyl-tripeptide--D-alanyl-D-alanine ligase (EC 6.3.2.10). Genes: DB723_01500 (A0A5J6WEN1)
  D-alanyl-D-alanine + UDP-N-acetyl-alpha-D-muramoyl-L-alanyl-gamma-D-glutamyl-meso-2,6-diaminopimelate + ATP = UDP-N-acetyl-alpha-D-muramoyl-L-alanyl-gamma-D-glutamyl-meso-2,6-diaminopimeloyl-D-alanyl-D-alanine + ADP + phosphate + H(+) [RHEA:28374]
Member: phospho-N-acetylmuramoyl-pentapeptide-transferase (EC 2.7.8.13). Genes: mraY (DB723_01495, A0A5J6WCD9)
  UDP-N-acetyl-alpha-D-muramoyl-L-alanyl-gamma-D-glutamyl-meso-2,6-diaminopimeloyl-D-alanyl-D-alanine + di-trans,octa-cis-undecaprenyl phosphate = di-trans,octa-cis-undecaprenyl diphospho-N-acetyl-alpha-D-muramoyl-L-alanyl-D-glutamyl-meso-2,6-diaminopimeloyl-D-alanyl-D-alanine + UMP [RHEA:28386]
Member: undecaprenyldiphospho-muramoylpentapeptide beta-N-acetylglucosaminyltransferase (EC 2.4.1.227). Genes: murG (DB723_03865, A0A5J6WDJ8)
  di-trans,octa-cis-undecaprenyl diphospho-N-acetyl-alpha-D-muramoyl-L-alanyl-D-glutamyl-meso-2,6-diaminopimeloyl-D-alanyl-D-alanine + UDP-N-acetyl-alpha-D-glucosamine = di-trans,octa-cis-undecaprenyl diphospho-[N-acetyl-alpha-D-glucosaminyl-(1->4)]-N-acetyl-alpha-D-muramoyl-L-alanyl-D-glutamyl-meso-2,6-diaminopimeloyl-D-alanyl-D-alanine + UDP + H(+) [RHEA:31227]
Other members. Genes: murE (DB723_00970, A0A5J6WBC9), murJ (DB723_04090, A0A5J6WC35), DB723_03015 (A0A5J6WF77)
